# RNA biosynthesis > transcriptional regulation > transcription factor (OFP)

Organism: Zostera marina
Source: MapMan bin assignment (PLAZA 5.0)

Genes assigned to this bin (24):
- Zosma01g02510
- Zosma01g04650
- Zosma01g05870
- Zosma01g06230
- Zosma01g11370
- Zosma01g19230
- Zosma02g01920
- Zosma02g01930
- Zosma02g06580
- Zosma02g06920
- Zosma02g22100
- Zosma03g02560
- Zosma03g14190
- Zosma04g18840
- Zosma04g23580
- Zosma04g26210
- Zosma05g02720
- Zosma05g02730
- Zosma05g03850
- Zosma05g14440
- Zosma05g25150
- Zosma06g12170
- Zosma06g28660
- Zosma06g30140

Identifier: 15.5.35
Parent bin: RNA biosynthesis > transcriptional regulation
